One subsystem of EMBL GEMs Desulfurella amilsii TR1, a genome-scale metabolic model of Desulfurella amilsii TR1: 3 reactions and 1 gene.
The model file names no subsystems; reactions are grouped by the subsystem or pathway that their identifiers have in BiGG, VMH, KEGG or MetaCyc, so a group may be only a fragment of its pathway.

1. L-2,3,4,5-tetrahydrodipicolinate N2-acetyltransferase, EC 2.3.1.89
   Acetyl-CoA + H2O + 2,3,4,5-Tetrahydrodipicolinate → CoA + N-Acetyl-L-2-amino-6-oxopimelate  (cytosol)

2. E N-acetyl-L,L-diaminopimelate aminotransferase, EC 2.6.1.-
   L-Glutamate + N-Acetyl-L-2-amino-6-oxopimelate ⇌ 2-Oxoglutarate + N6-Acetyl-LL-2,6-diaminoheptanedioate  (cytosol)
   Genes: WP_086034160.1

3. N-acetyl-L,L-diaminopimelate deacetylase, EC 3.5.1.47
   H2O + N6-Acetyl-LL-2,6-diaminoheptanedioate ⇌ LL-2,6-Diaminoheptanedioate + Acetate  (cytosol)

Subsystem: Lysine biosynthesis